Organism: Paralteromonas sediminis. Proteins placed by automatic annotation (unreviewed entries).

Sub-pathway: lipid IV(A) from (3R)-3-hydroxytetradecanoyl-[acyl-carrier-protein] and UDP-N-acetyl-alpha-D-glucosamine
Step 1 of 6: acyl-[acyl-carrier-protein]--UDP-N-acetylglucosamine O-acyltransferase (EC 2.3.1.129). Genes: lpxA (DRW07_02900, A0A3N5ZAZ1)
  a (3R)-hydroxyacyl-[ACP] + UDP-N-acetyl-alpha-D-glucosamine = a UDP-3-O-[(3R)-3-hydroxyacyl]-N-acetyl-alpha-D-glucosamine + holo-[ACP] [RHEA:67812]
Step 2 of 6: UDP-3-O-acyl-N-acetylglucosamine deacetylase (EC 3.5.1.108). Genes: lpxC (DRW07_00625, A0A3N5Y2J6)
  a UDP-3-O-[(3R)-3-hydroxyacyl]-N-acetyl-alpha-D-glucosamine + H2O = a UDP-3-O-[(3R)-3-hydroxyacyl]-alpha-D-glucosamine + acetate [RHEA:67816]
Step 4 of 6: UDP-2,3-diacylglucosamine diphosphatase (EC 3.6.1.54). Genes: lpxH (DRW07_17665, A0A3N5Y979)
  UDP-2-N,3-O-bis[(3R)-3-hydroxytetradecanoyl]-alpha-D-glucosamine + H2O = 2-N,3-O-bis[(3R)-3-hydroxytetradecanoyl]-alpha-D-glucosaminyl 1-phosphate + UMP + 2 H(+) [RHEA:25213]
Step 6 of 6: tetraacyldisaccharide 4'-kinase (EC 2.7.1.130). Genes: lpxK (DRW07_08850, A0A3N5Y1A9)
  a lipid A disaccharide + ATP = a lipid IVA + ADP + H(+) [RHEA:67840]

Pathway: lipid IV(A) biosynthesis (glycolipid biosynthesis) in Paralteromonas sediminis.
